2-deoxy-D-ribose 1-phosphate degradation in Drosophila willistoni

Class: Carbohydrate degradation. Proteins placed by automatic annotation (unreviewed entries).

Sub-pathway: D-glyceraldehyde 3-phosphate and acetaldehyde from 2-deoxy-alpha-D-ribose 1-phosphate
Step 2 of 2: deoxyribose-phosphate aldolase (EC 4.1.2.4). Genes: Dwil\GK20798 (Dwil_GK20798, B4MJK5)
  2-deoxy-D-ribose 5-phosphate = D-glyceraldehyde 3-phosphate + acetaldehyde [RHEA:12821]
